Pathway: Biosynthesis of various plant secondary metabolites - Romboutsia sp. CE17
KEGG pathway roc00999
Organism: Romboutsia sp. CE17 (Prokaryotes > Bacteria > Clostridia > Romboutsia)
Genes are placed on KEGG's reference pathway by orthology. The organism may not use every step.
Class: Metabolism > Biosynthesis of other secondary metabolites

Reactions
L-Methionine => S-Adenosyl-L-methionine. Orthophosphate + Diphosphate + S-Adenosyl-L-methionine <=> ATP + L-Methionine + H2O (R00177, EC 2.5.1.6). Catalysed by S-adenosylmethionine synthetase: HF520_03725, HF520_12455.
cis-beta-D-Glucosyl-2-hydroxycinnamate => cis-2-Hydroxycinnamate. cis-beta-D-Glucosyl-2-hydroxycinnamate + H2O <=> cis-2-Hydroxycinnamate + D-Glucose (R04998, EC 3.2.1.21). Catalysed by beta-glucosidase: HF520_00675, HF520_04315.
3-Dehydroshikimate => 3,5-Dehydroshikimate. 3-Dehydroshikimate + NADP+ <=> 3,5-Dehydroshikimate + NADPH + H+ (R12885, EC 1.1.1.25). Catalysed by shikimate dehydrogenase: aroE (HF520_09420).
